AGORA2 Vibrio mimicus VM603: Methionine and cysteine metabolism
Organism: Vibrio mimicus VM603
27 reactions and 39 genes.

- 5 Methyltetrahydropteroyltri L glutamate + S-Adenosyl-L-homocysteine + H+ <=> S-Adenosyl-L-methionine + Tetrahydropteroyltri L glutamate in the cytosol. Methyltransferase (EC 2.1.1.-), encoded by VMB_RS09805 or WP_000163909.1 or VMB_RS01115. MetaNetX MNXR29256.
- 3 S-Adenosyl-L-methionine <=> 3 5-Methylthioadenosine + 4 H+ + Nicotianamine in the cytosol. S-adenosyl-L-methionine:S-adenosyl-L-methionine 3-amino-3-carboxypropyltransferase, encoded by VMB_RS02865 or WP_000337326.1.
- S-Adenosyl-L-homocysteine + H2O <=> Adenosine + L-homocysteine in the cytosol. Adenosylhomocysteinase (EC 3.3.1.1), encoded by WP_000932890.1 or VMB_RS04720 or WP_000750461.1 or VMB_RS00135. MetaNetX MNXR578.
- O-Acetyl-L-homoserine + Reduced thioredoxin + thiosulfate(2-) <=> Acetate + H+ + L-homocysteine + Sulfite + Oxidized thioredoxin in the cytosol. O-Acetyl-L-homoserine acetate-lyase (EC 2.5.1.49), encoded by VMB_RS00305. MetaNetX MNXR93985.
- O-Acetyl-L-serine + Reduced thioredoxin + thiosulfate(2-) <=> Acetate + L-cysteine + H+ + Sulfite + Oxidized thioredoxin in the cytosol. cysteine synthase (Thiosulfate) (EC 2.5.1.47), encoded by WP_000337326.1 or VMB_RS02865. MetaNetX MNXR82091.
- O-Acetyl-L-homoserine + L-cysteine => Acetate + L-cystathionine + H+ in the cytosol. O-Acetyl-L-homoserine succinate-lyase (adding cysteine) (EC 2.5.1.48), encoded by 671074.4.1920.peg. MetaNetX MNXR79604.
- L-cystathionine + H2O => L-homocysteine + Ammonium + Pyruvate in the cytosol. cystathionine b-lyase (EC 4.4.1.8), encoded by 671074.4.3659_18.peg. MetaNetX MNXR93712.
- L-homocysteine + L-serine => L-cystathionine + H2O in the cytosol. Cystathionine Beta-Synthase (EC 4.2.1.22), encoded by 671074.4.2509_7.peg or 671074.4.3311_5.peg or 671074.4.58_7.peg. Rhea 10115; KEGG R01290; MetaNetX MNXR97019.
- L-cysteine + O-Succinyl-L-homoserine <=> L-cystathionine + H+ + Succinate in the cytosol. O-succinylhomoserine lyase reversible (EC 4.2.99.9), encoded by WP_000758934.1 or VMB_RS09240 or WP_000213247.1. MetaNetX MNXR15065.
- 5-Methyltetrahydrofolate + L-homocysteine => H+ + L-methionine + 5,6,7,8-Tetrahydrofolate in the cytosol. Methionine Synthase (EC 2.1.1.13), encoded by 671074.4.3227.peg. Rhea 11175; KEGG R00946; MetaNetX MNXR101481.
- ATP + H2O + L-methionine => S-Adenosyl-L-methionine + phosphate + Diphosphate in the cytosol. Methionine Adenosyltransferase (EC 2.5.1.6), encoded by VMB_RS09455. Rhea 21083; KEGG R00177; MetaNetX MNXR101407.
- L-Methionine Sulfoxide + Reduced thioredoxin <=> H2O + L-methionine + Oxidized thioredoxin in the cytosol. L-methionine-S-oxide reductase, reversible (EC 1.8.4.13, 1.8.4.14), encoded by VMB_RS04625 or VMB_RS08620. MetaNetX MNXR83306.
- 5 Methyltetrahydropteroyltri L glutamate + L-homocysteine => L-methionine + Tetrahydropteroyltri L glutamate in the cytosol. 5 methyltetrahydropteroyltriglutamate homocysteine S methyltransferase (EC 2.1.1.14), encoded by 671074.4.1816_18.peg or 671074.4.3692_18.peg. MetaNetX MNXR7613.
- 3-Sulfolactate <=> H+ + Pyruvate + Sulfite in the cytosol. 3-sulfolactate bisulfite-lyase, encoded by WP_000064973.1 or WP_000163723.1 or VMB_RS10390 or VMB_RS02685.
- 3-mercaptopyruvate + Sulfite => Pyruvate + thiosulfate(2-) in the cytosol. 3-Mercaptopyruvate:Cyanide Sulfurtransferase (EC 2.8.1.2), encoded by VMB_RS06130. Rhea 21743; KEGG R03105.
- S-Adenosyl-L-homocysteine + H2O <=> Adenine + S-Ribosyl-L-homocysteine in the cytosol. S-adenosylhomocysteine nucleosidase reversible (EC 3.2.2.9), encoded by VMB_RS17660 and VMB_RS17660. MetaNetX MNXR579.
- S-Ribosyl-L-homocysteine => 4,5-dihydroxy-2,3-pentanedione + L-homocysteine in the cytosol. S-ribosylhomocysteine cleavage enzyme (EC 4.4.1.21), encoded by VMB_RS17805. MetaNetX MNXR4623.
- O-Acetyl-L-homoserine + Hydrogen sulfide => Acetate + H+ + L-homocysteine in the cytosol. O-acetylhomoserine (thiol)-lyase (EC 2.5.1.49), encoded by 671074.4.3868.peg. MetaNetX MNXR30666.
- L-homoserine + Succinyl-CoA => CoA + O-Succinyl-L-homoserine in the cytosol. homoserine O-succinyltransferase (EC 2.3.1.46), encoded by 671074.4.831.peg. MetaNetX MNXR3051.
- Hydrogen sulfide + O-Succinyl-L-homoserine => H+ + L-homocysteine + Succinate in the cytosol. O-succinylhomoserine lyase (H2S), irreversible (EC 4.2.99.9), encoded by VMB_RS00305. MetaNetX MNXR32404.
- H2O + O-Succinyl-L-homoserine => 2-Oxobutanoate + H+ + Ammonium + Succinate in the cytosol. O-succinylhomoserine lyase (elimination), encoded by WP_000213247.1 or WP_000758934.1 or VMB_RS09240.
- 3-Mercaptolactate + NAD+ <=> H+ + 3-mercaptopyruvate + NADH in the cytosol. 3-Mercaptolactate:NAD+ Oxidoreductase (EC 1.1.1.27), encoded by VMB_RS11465. MetaNetX MNXR69411.
- hydrogen cyanide + 3-mercaptopyruvate => H+ + Pyruvate + thiocyanate in the cytosol. 3-Mercaptopyruvate Sulfurtransferase (EC 2.8.1.2), encoded by VMB_RS06130. KEGG R03106; MetaNetX MNXR101422.
- Phosphoadenosine phosphosulfate + Reduced thioredoxin => 2 H+ + adenosine 3,5-bismonophosphate(4-) + Sulfite + Oxidized thioredoxin in the cytosol. RE3009C, encoded by unknown gene and VMB_RS07740. MetaNetX MNXR83571.
- Acetyl-CoA + L-serine => O-Acetyl-L-serine + CoA in the cytosol. Serine acetyltransferase (EC 2.3.1.30), encoded by 671074.4.1951_1.peg or 671074.4.3864_4.peg. MetaNetX MNXR4808.
- O-Acetyl-L-serine + Hydrogen sulfide => Acetate + L-cysteine + H+ in the cytosol. cysteine synthase (EC 2.5.1.47), encoded by 671074.4.2509_7.peg or 671074.4.3311_5.peg or 671074.4.58_7.peg. MetaNetX MNXR30965.
- L-serine => Ammonium + Pyruvate in the cytosol. L-Serine Ammonia-Lyase Ec:4.3.1.17, encoded by (VMB_RS00340 or VMB_RS13210) and (VMB_RS13210 or VMB_RS00340). MetaNetX MNXR84190.

Genes: VMB_RS09805, WP_000163909.1, VMB_RS01115, WP_000932890.1, VMB_RS04720, WP_000750461.1, VMB_RS00135, VMB_RS17660, 671074.4.3868.peg, VMB_RS00305, VMB_RS02865, WP_000337326.1, 671074.4.2509_7.peg, 671074.4.3311_5.peg, 671074.4.58_7.peg, 671074.4.3659_18.peg, VMB_RS06130, 671074.4.831.peg, VMB_RS11465, VMB_RS09455, 671074.4.1920.peg, 671074.4.3227.peg, VMB_RS04625, VMB_RS08620, 671074.4.1816_18.peg, 671074.4.3692_18.peg, VMB_RS07740, VMB_RS17805, 671074.4.1951_1.peg, 671074.4.3864_4.peg, WP_000758934.1, VMB_RS09240, WP_000213247.1, WP_000064973.1, WP_000163723.1, VMB_RS10390, VMB_RS02685, VMB_RS00340, VMB_RS13210